Pathway: Phosphonate and phosphinate metabolism - Anopheles nili
KEGG pathway anil00440
Organism: Anopheles nili (Eukaryotes > Animals > Insects > Diptera)
The steps and any description are KEGG's general ones. This genome's genes are matched to them by orthology.
Only part of this genome's gene assignments is listed here.
Class: Metabolism > Metabolism of other amino acids

Natural products containing carbon-phosphorous bonds, so-called C-P compounds, are derivatives of phosphonate and phosphinate with substitution of alkyl group for hydrogen of phosphorus-hydrogen bonds. C-P compounds have been found in many organisms, but only protists and bacteria, mostly Actinobacteria, have biosynthetic capacity. A common reaction in the biosynthetic pathway is C-P bond forming reaction from phosphoenolpyruvate (PEP) to phosphonopyruvate (PnPy) catalyzed by PEP phosphomutase. 2-Aminoethylphosphonate (AEP) is the most abundant C-P compound in the natural world. AEP derivatives include phosphonoprotein, phosphonoglycan, and phosphonolipid. Other known C-P compounds are bioactive substances used in medicine (antibiotics) and agriculture (herbicide) such as fosfomycin, FR-33289, rhizocticin, and bialaphos.

## Reactions
2-Aminoethylphosphonate => CMP-2-aminoethylphosphonate. CTP + 2-Aminoethylphosphonate <=> Diphosphate + CMP-2-aminoethylphosphonate (R04247, EC 2.7.7.14). Catalysed by ethanolamine-phosphate cytidylyltransferase: Pect (128727653).
